flavonoid biosynthesis

Organism: Corchorus capsularis
Source: CcapsularisCyc enzyme list, placed on PMN pathways by enzyme name (computationally predicted pathway/genome database)

Reaction steps:
1. 4-coumarate + coenzyme A + ATP => (E)-4-coumaroyl-CoA + AMP + diphosphate (EC 6.2.1.12; 4-COUMARATE--COA-LIGASE-RXN)
   enzyme: 4-coumarate--CoA ligase, encoded by CCACVL1_29084, CCACVL1_09599, CCACVL1_18856, CCACVL1_24595, CCACVL1_07493
2. 3 H+ + (E)-4-coumaroyl-CoA + 3 malonyl-CoA => naringenin chalcone + 3 CO2 + 4 coenzyme A (EC 2.3.1.74; NARINGENIN-CHALCONE-SYNTHASE-RXN)
   enzyme: naringenin-chalcone synthase, encoded by CCACVL1_13244, CCACVL1_13243, CCACVL1_10094, CCACVL1_18253, CCACVL1_28916, CCACVL1_27143, CCACVL1_27144, CCACVL1_07979, CCACVL1_00317
3. naringenin chalcone => (2S)-naringenin (EC 5.5.1.6; APIGNAR-RXN)
   enzyme: Chalcone isomerase, encoded by CCACVL1_16560, CCACVL1_22349, CCACVL1_14881, CCACVL1_07583
4. (2S)-naringenin + 2-oxoglutarate + dioxygen => (+)-dihydrokaempferol + succinate + CO2 (EC 1.14.11.9; NARINGENIN-3-DIOXYGENASE-RXN)
   no enzyme is linked to this step in the database
5. 4 H+ + (E)-4-coumaroyl-CoA + 3 malonyl-CoA + NADPH => isoliquiritigenin + 4 coenzyme A + 3 CO2 + NADP+ + H2O (EC 2.3.1.170; RXN-3142)
   no enzyme is linked to this step in the database
   follows step 1

Genes (18): CCACVL1_29084, CCACVL1_09599, CCACVL1_18856, CCACVL1_24595, CCACVL1_07493, CCACVL1_13244, CCACVL1_13243, CCACVL1_10094, CCACVL1_18253, CCACVL1_28916, CCACVL1_27143, CCACVL1_27144, CCACVL1_07979, CCACVL1_00317, CCACVL1_16560, CCACVL1_22349, CCACVL1_14881, CCACVL1_07583

Identifier: PWY1F-FLAVSYN
Synonyms: flavonoid biosynthesis
Pathway class: Flavonoid Biosynthesis
Linked pathways: 4-coumarate -> phenylpropanoid biosynthesis, initial reactions; (+)-dihydrokaempferol -> flavonol biosynthesis -> leucopelargonidin and leucocyanidin biosynthesis
Evidence in the reference record: experimental
References: PMID 10536025

Summary (from the reference record of this pathway):
Flavonoids are secondary metabolites formed from phenylpropanoid and fatty acid derivatives and have important functions, acting as UV-B protectors [PMID 11724379], attractors of pollinators and seed dispersers, insect feeding attractors, anti-feedants, signal molecules in legume-rhizobium bacteria interactions [PMID 3738520], and fungicides. Flavonoids have also received a lot of attention due to their effect of human health. In some plant species, flavonoids are required for fertility, but this is not the case in Arabidopsis [PMID 8672888]. Biosynthesis is thought to occur in the cytoplasm through enzymes that are associated with the endoplasmatic reticulum membranes [PMID 3321063] where the enzymes form a large, macromolecular complex [PMID 10536025]. The structure of the major flavonoids in Arabidopsis have recently been described [PMID 10514319]. Under greenhouse conditions, only kaempferol glycosides accumulate in Arabidopsis. With higher UV exposure, quercetin metabolites can be detected as well [PMID 10514319]. Most flavonoids accumulate in the vacuole, the cuticular wax and in the cell wall [PMID 10975502]. Flavonoids constitute a relatively diverse family of aromatic molecules that are derived from Phenylalanine and malonyl-coenzyme A (CoA; via the fatty acidic pathway). [PMID 11402179] There are six major subgroups found in most higher plants: the chalcones, flavones, flavonols, flavandiols, anthocyanins, and condensed tannins (proanthocyanidins); a seventh group, the aurones, are not ubiquitos. Isoflavonoids are found mostly in legumes but also in a small number of non-legume plants and another specialized form of flavonoids, the phlobaphenes (monomers: 3-deoxyanthocyanins), have been detected in only a few species so far. Stilbenes, closely related to flavonoids, are synthesized by yet another group of unrelated species.
